A KEGG organism pathway
Organism: Xanthomonas translucens pv. undulosa (Prokaryotes > Bacteria > other Gammaproteobacteria > Xanthomonas)
Genes are placed on KEGG's reference pathway by orthology. The organism may not use every step.

Interactions and regulation (reference wiring, genes placed by orthology):
- FD63_10705 [ACSL] is linked to FD63_10715 [rpfC] via cis-11-Methyl-2-dodecenoic acid.
- FD63_10715 [rpfC] activates FD63_10720 [rpfG] by phosphorylation.
- FD63_10720 [rpfG] acts indirectly on FD63_16265 [xagA], FD63_16260 [xagB] and FD63_16255 [xagC].
- FD63_17900 [crp] induces expression of FD63_12635 [zur].

Genes:
- FD63_10925: RNA-binding protein Hfq [K03666]
- FD63_17945: anthranilate synthase component I [K01657; EC 4.1.3.27]
- FD63_17935: anthranilate synthase component II [K01658; EC 4.1.3.27]
- FD63_03940: phospho-2-dehydro-3-deoxyheptonate aldolase [K01626; EC 2.5.1.54]
- FD63_17575: phospho-2-dehydro-3-deoxyheptonate aldolase [K01626; EC 2.5.1.54]
- FD63_16085: transcriptional regulator [K07667]
- FD63_10705: long-chain fatty acid--CoA ligase [K01897; EC 6.2.1.3]
- FD63_10715: histidine kinase [K10715; EC 2.7.13.3]
- FD63_10720: cation tolerance protein CutA [K13815]
- FD63_17900: transcriptional regulator [K10914]
- FD63_12635: Fur family transcriptional regulator [K09823]
- FD63_16265: hypothetical protein [K20326]
- FD63_16260: glycosyltransferase [K20327]
- FD63_16255: membrane protein [K20328]
- FD63_02510: GTP cyclohydrolase [K01497; EC 3.5.4.25]
- FD63_16155: riboflavin biosynthesis protein RibD [K11752; EC 3.5.4.26, 1.1.1.193]
- FD63_12150: multidrug RND transporter [K18139]
- FD63_13330: transporter [K18139]
- FD63_19620: insertase [K03217]
- FD63_14145: peptidase S8 [K14645; EC 3.4.21.-]
- FD63_16355: protease [K14645; EC 3.4.21.-]
- FD63_18675: protease [K14645; EC 3.4.21.-]
- FD63_18855: protease [K14645; EC 3.4.21.-]
- FD63_03735: preprotein translocase subunit SecE [K03073]
- FD63_06910: preprotein translocase subunit SecG [K03075]
- secY (FD63_03900): preprotein translocase subunit SecY [K03076]
- FD63_07305: preprotein translocase subunit YajC [K03210]
- secA (FD63_15960): preprotein translocase subunit SecA [K03070; EC 7.4.2.8]
- FD63_07115: cell division protein FtsY [K03110]
- FD63_01060: preprotein translocase subunit SecB [K03071]
- FD63_05710: signal recognition particle [K03106; EC 3.6.5.4]
- FD63_03635: phospholipase C [K01114; EC 3.1.4.3]
- FD63_14595: phospholipase C [K01114; EC 3.1.4.3]

Compounds on the reference map, across all species:
Oxygen; Orthophosphate; Sulfate; Succinate semialdehyde; 4-Aminobutanoate; L-Noradrenaline; L-Adrenaline; L-Fucose; N-Butyryl-L-homoserine lactone; N-(3-Oxooctanoyl)homoserine lactone; N-Heptanoylhomoserine lactone; N-(3-Hydroxy-7-cis-tetradecenoyl)homoserine lactone; 2-Heptyl-3-hydroxy-quinolone; AI-2; 3',5'-Cyclic diGMP; CAI-1; N-Acyl-L-homoserine lactone; cis-11-Methyl-2-dodecenoic acid; 2-Heptyl-4(1H)-quinolone; N-(4-Coumaroyl)-L-homoserine lactone; (4S)-4-Hydroxy-5-phosphooxypentane-2,3-dione; N-(3-Hydroxybutanoyl)-L-homoserine lactone; N-Hexanoyl-L-homoserine lactone; N-(3-Oxohexanoyl)-L-homoserine lactone; N-Octanoyl-L-homoserine lactone; N-3-Hydroxyoctanoyl-L-homoserine lactone; N-3-Oxo-dodecanoyl-L-homoserine lactone; cis-2-Dodecenoic acid; AIP-1; CSP; CSP; Blp; SHP2; SHP3; cCF10; iCF10; cAD1; iAD1; ComX pheromone; PhrA pentapeptide; PhrC pentapeptide; PhrE pentapeptide; PhrF pentapeptide; PhrG pentapeptide; PhrH pentapeptide; PhrK pentapeptide; NprX peptide; PapR peptide; AIP-2; AIP-3; AIP-4; AgrD peptide; AgrD1 peptide; GBAP; R-THMF

Name of this pathway: Quorum sensing - Xanthomonas translucens pv. undulosa
KEGG pathway xtn02024
Class: Cellular Processes > Cellular community - prokaryotes

Quorum sensing (QS) is a regulatory system that allows bacteria to share information about cell density and adjust gene expression accordingly. All QS bacteria produce and release chemical signal molecules called autoinducers (AIs) that increase in concentration as a function of cell density. The most commonly studied AIs belong to one of the following three categories: acylated homoserine lactones, also referred to as AI-1, used by Gram-negative bacteria; peptide signals, used by Gram-positive bacteria; and AI-2, used by both Gram-negative and Gram-positive bacteria. QS can be divided into at least 4 steps: production of AIs by the bacterial cell; release of AIs, either actively or passively, into the surrounding environment; recognition of AIs by specific receptors; and leading to changes in gene regulation once they exceed a threshold concentration. The processes controlled by QS include virulence, competence, conjugation, antibiotic production, motility, sporulation, and biofilm formation.

Related pathways:
- Flagellar assembly
